Organism: Alteromonas aestuariivivens. Proteins placed by automatic annotation (unreviewed entries).

Sub-pathway: adenosylcobalamin from cob(II)yrinate a,c-diamide
Step 2 of 7: corrinoid adenosyltransferase (EC 2.5.1.17). Genes: DXV75_05515 (A0A3D8MB95)
  2 cob(II)yrinate a,c diamide + reduced [electron-transfer flavoprotein] + 2 ATP = 2 adenosylcob(III)yrinate a,c-diamide + 2 triphosphate + oxidized [electron-transfer flavoprotein] + 3 H(+) [RHEA:11528]
  2 cob(II)alamin + reduced [electron-transfer flavoprotein] + 2 ATP = 2 adenosylcob(III)alamin + 2 triphosphate + oxidized [electron-transfer flavoprotein] + 3 H(+) [RHEA:28671]

Sub-pathway: precorrin-2 from uroporphyrinogen III
Step 1 of 1: uroporphyrinogen-III C-methyltransferase (EC 2.1.1.107); precorrin-2 dehydrogenase (EC 1.3.1.76); sirohydrochlorin ferrochelatase (EC 4.99.1.4). Genes: cobA (DXV75_03070, A0A3D8MD46)
  uroporphyrinogen III + 2 S-adenosyl-L-methionine = precorrin-2 + 2 S-adenosyl-L-homocysteine + H(+) [RHEA:32459]
  precorrin-2 + NAD(+) = sirohydrochlorin + NADH + 2 H(+) [RHEA:15613]
  siroheme + 2 H(+) = sirohydrochlorin + Fe(2+) [RHEA:24360]

Not placed at a step:
Other members. Genes: DXV75_00495 (A0A3D8ME17)

Pathway: adenosylcobalamin biosynthesis (cofactor biosynthesis) in Alteromonas aestuariivivens.
